EXOSC10
Organism: Homo sapiens
Modification: phosphorylation
Evidence: text mining, prediction, high-throughput screens or automatic expansion of pathway diagrams; not curated as such by hand; the effect may be indirect
Protein name: Exosome complex component 10

Proteins and sites reported downstream:
- CDKN1B: Ser10 [Sparser; PMID 27510838]; Thr198 [Sparser; PMID 27510838]